# External stimuli response > pathogen > defense mechanisms > systemic acquired resistance (SAR) > pipecolic acid metabolism > cyclodeaminase (SARD4)

Organism: Malus domestica
Source: MapMan bin assignment (PLAZA 5.0)

Genes assigned to this bin (1):
- MD07G1279900

Identifier: 26.9.3.1.5.2
Parent bin: External stimuli response > pathogen > defense mechanisms > systemic acquired resistance (SAR) > pipecolic acid metabolism
